# Escherichia coli FDAARGOS_403

Carbohydrate-active enzymes of this genome, by CAZy family (locus or protein name [GenBank protein]).
Taxonomy ID: 562
Lineage: cellular organisms; Bacteria; Pseudomonadati; Pseudomonadota; Gammaproteobacteria; Enterobacterales; Enterobacteriaceae; Escherichia
Glycoside Hydrolases (GH) in 47 proteins; GlycosylTransferases (GT) in 42 proteins; Carbohydrate Esterases (CE) in 5 proteins; Carbohydrate-Binding Modules (CBM) in 8 proteins

GH1 (4): CO706_18040 [ATG12619.1]; CO706_11395 [ATG14632.1]; CO706_12470 [ATG11634.1]; CO706_04040 [ATG10109.1]
GH2 (3): CO706_14015 [ATG11898.1]; CO706_24125 (LacZ) [ATG13682.1]; CO706_04760 [ATG10242.1]
GH3 (2): CO706_08360 [ATG10886.1]; CO706_01630 [ATG09681.1]
GH4 (2): CO706_20245 [ATG13006.1]; CO706_05650 [ATG10410.1]
GH8 (1): CO706_16530 [ATG12361.1]
GH13 (3): CO706_07065 [ATG10666.1]; CO706_03015 [ATG09919.1]; CO706_21160 (TreC) [ATG13159.1]
GH23 (4): CO706_12835 [ATG11698.1]; CO706_10685 [ATG11315.1]; CO706_22130 [ATG14711.1]; CO706_01995 [ATG09746.1]
GH23+CBM50+CBM50 (1): CO706_23280 [ATG13533.1]
GH24 (5): CO706_28150 [ATG14406.1]; CO706_04370 [ATG10168.1]; CO706_06550 [ATG10575.1]; CO706_02525 [ATG09831.1]; CO706_26485 [ATG14103.1]
GH25 (1): CO706_08205 [ATG10856.1]
GH31 (1): CO706_17285 [ATG12500.1]
GH32 (1): CO706_09695 [ATG11133.1]
GH37 (2): CO706_16455 (TreF) [ATG12349.1]; CO706_02015 (TreA) [ATG09750.1]
GH38 (1): CO706_26085 [ATG14036.1]
GH63 (1): CO706_14035 [ATG11902.1]
GH65 (1): CO706_03050 [ATG09926.1]
GH73 (1): CO706_01500 (FlgJ) [ATG09655.1]
GH77 (1): CO706_15760 [ATG12217.1]
GH102 (1): CO706_11950 [ATG11542.1]
GH103 (1): CO706_11320 [ATG11424.1]
GH186 (2): CO706_29050 (MdoG) [ATG14762.1]; CO706_03425 (MdoD) [ATG09999.1]
GHnc (4): CO706_00700 [ATG09513.1]; CO706_00490 [ATG09501.1]; CO706_16805 [ATG12410.1]; CO706_01580 [ATG09671.1]
GT1 (1): CO706_28555 [ATG14478.1]
GT2 (9): CO706_09000 [ATG11004.1]; CO706_07980 [ATG10814.1]; CO706_24210 [ATG13697.1]; CO706_07860 [ATG10791.1]; CO706_16540 (BcsA) [ATG12363.1]; CO706_01345 [ATG14556.1]; CO706_28410 (PgaC) [ATG14454.1]; CO706_08000 [ATG10818.1]; CO706_17090 [ATG12462.1]
GT4 (7): CO706_17155 [ATG12475.1]; CO706_07955 (WcaI) [ATG10809.1]; CO706_07990 (WcaC) [ATG10816.1]; CO706_07870 [ATG10793.1]; CO706_17130 [ATG12470.1]; CO706_07925 (WcaL) [ATG10803.1]; CO706_21560 [ATG13228.1]
GT5 (1): CO706_15840 [ATG12232.1]
GT8 (2): CO706_17135 [ATG12471.1]; CO706_17145 [ATG12473.1]
GT9 (3): CO706_17115 [ATG12467.1]; CO706_17160 [ATG12476.1]; CO706_17120 [ATG12468.1]
GT19 (1): CO706_23120 [ATG13509.1]
GT20 (1): CO706_06895 [ATG10637.1]
GT26 (1): CO706_18435 [ATG12687.1]
GT28 (1): CO706_22640 (MurG) [ATG13416.1]
GT30 (1): CO706_17165 [ATG12477.1]
GT35 (2): CO706_15835 [ATG12231.1]; CO706_15765 [ATG12218.1]
GT51 (4): CO706_22950 (MrcB) [ATG13476.1]; CO706_15630 [ATG12194.1]; CO706_10485 [ATG11276.1]; CO706_14715 [ATG12026.1]
GT56 (1): CO706_18425 [ATG12685.1]
GT83 (1): CO706_09015 [ATG11007.1]
GT100 (1): CO706_07880 [ATG10795.1]
GT119 (2): CO706_25590 [ATG13955.1]; CO706_22635 [ATG13415.1]
GT120 (1): CO706_18430 [ATG12686.1]
GT121 (1): CO706_17125 [ATG12469.1]
GT122 (1): CO706_07875 [ATG10794.1]
CE4+GH153 (1): CO706_28415 (PgaB) [ATG14455.1]
CE8 (1): CO706_26310 [ATG14071.1]
CE9 (2): CO706_14345 (NagA) [ATG11957.1]; CO706_25800 [ATG13988.1]
CE11 (1): CO706_22670 (LpxC) [ATG13422.1]
CBM34+GH13 (1): CO706_24410 [ATG13733.1]
CBM48+GH13 (2): CO706_15850 [ATG12234.1]; CO706_15855 [ATG12235.1]
CBM50 (4): CO706_12280 [ATG11596.1]; CO706_06325 [ATG10536.1]; CO706_11145 [ATG11394.1]; CO706_11575 [ATG11471.1]